AGORA2 Staphylococcus cohnii subsp cohnii 532: Transport, extracellular (part 2 of 2)
Organism: Staphylococcus cohnii subsp cohnii 532
160 reactions and 127 genes.

78. Transport of Glycylleucine by the Apical Pept1 Amino Acid Transporters
   Glycylleucine [extracellular space] + H+ [extracellular space] -> Glycylleucine [cytosol] + H+ [cytosol]
   Genes: Staphylococcus_cohnii_subsp_cohnii_532__.RAST.CDS.912 or Staphylococcus_cohnii_subsp_cohnii_532__.RAST.CDS.910 or Staphylococcus_cohnii_subsp_cohnii_532__.RAST.CDS.911 or (Staphylococcus_cohnii_subsp_cohnii_532__.RAST.CDS.2136 or Staphylococcus_cohnii_subsp_cohnii_532__.RAST.CDS.913)

79. Glycyl-L-methionine transport via ABC system
   ATP [cytosol] + Glycyl-L-methionine [extracellular space] + H2O [cytosol] -> ADP [cytosol] + Glycyl-L-methionine [cytosol] + H+ [cytosol] + phosphate [cytosol]
   Genes: Staphylococcus_cohnii_subsp_cohnii_532__.RAST.CDS.912 or Staphylococcus_cohnii_subsp_cohnii_532__.RAST.CDS.910 or Staphylococcus_cohnii_subsp_cohnii_532__.RAST.CDS.911 or (Staphylococcus_cohnii_subsp_cohnii_532__.RAST.CDS.913 or Staphylococcus_cohnii_subsp_cohnii_532__.RAST.CDS.2136)

80. Glycyl-L-phenylalanine transport via ABC system
   ATP [cytosol] + Glycylphenylalanine [extracellular space] + H2O [cytosol] -> ADP [cytosol] + Glycylphenylalanine [cytosol] + H+ [cytosol] + phosphate [cytosol]
   Genes: Staphylococcus_cohnii_subsp_cohnii_532__.RAST.CDS.912 or Staphylococcus_cohnii_subsp_cohnii_532__.RAST.CDS.910 or Staphylococcus_cohnii_subsp_cohnii_532__.RAST.CDS.911 or (Staphylococcus_cohnii_subsp_cohnii_532__.RAST.CDS.913 or Staphylococcus_cohnii_subsp_cohnii_532__.RAST.CDS.2136)

81. Glycyl-L-proline transport via ABC system
   ATP [cytosol] + Glycylproline [extracellular space] + H2O [cytosol] -> ADP [cytosol] + Glycylproline [cytosol] + H+ [cytosol] + phosphate [cytosol]
   Genes: Staphylococcus_cohnii_subsp_cohnii_532__.RAST.CDS.912 or Staphylococcus_cohnii_subsp_cohnii_532__.RAST.CDS.910 or Staphylococcus_cohnii_subsp_cohnii_532__.RAST.CDS.911 or (Staphylococcus_cohnii_subsp_cohnii_532__.RAST.CDS.2136 or Staphylococcus_cohnii_subsp_cohnii_532__.RAST.CDS.913)

82. Glycyl-L-tyrosine transport via ABC system
   ATP [cytosol] + Glycyl-L-tyrosine [extracellular space] + H2O [cytosol] -> ADP [cytosol] + Glycyl-L-tyrosine [cytosol] + H+ [cytosol] + phosphate [cytosol]
   Genes: Staphylococcus_cohnii_subsp_cohnii_532__.RAST.CDS.912 or Staphylococcus_cohnii_subsp_cohnii_532__.RAST.CDS.910 or Staphylococcus_cohnii_subsp_cohnii_532__.RAST.CDS.911 or (Staphylococcus_cohnii_subsp_cohnii_532__.RAST.CDS.2136 or Staphylococcus_cohnii_subsp_cohnii_532__.RAST.CDS.913)

83. Glycine Reversible Transport via Proton Symport
   Glycine [extracellular space] + H+ [extracellular space] <-> Glycine [cytosol] + H+ [cytosol]
   Genes: Staphylococcus_cohnii_subsp_cohnii_532__.RAST.CDS.254 or Staphylococcus_cohnii_subsp_cohnii_532__.RAST.CDS.1549

84. glycine reversible transport via sodium symport
   Glycine [extracellular space] + Sodium [extracellular space] <-> Glycine [cytosol] + Sodium [cytosol]
   Genes: Staphylococcus_cohnii_subsp_cohnii_532__.RAST.CDS.659

85. H2O Transport via Diffusion
   H2O [extracellular space] <-> H2O [cytosol]

86. Heme transport via ABC system, EC 3.6.3.41
   ATP [cytosol] + H2O [cytosol] + Protoheme [extracellular space] -> ADP [cytosol] + H+ [cytosol] + Protoheme [cytosol] + phosphate [cytosol]
   Genes: Staphylococcus_cohnii_subsp_cohnii_532__.RAST.CDS.1218 and (Staphylococcus_cohnii_subsp_cohnii_532__.RAST.CDS.2162 or Staphylococcus_cohnii_subsp_cohnii_532__.RAST.CDS.1219) and Staphylococcus_cohnii_subsp_cohnii_532__.RAST.CDS.1217

87. Mercury (Hg+2) ABC transporter
   ATP [cytosol] + H2O [cytosol] + Hg2+ [cytosol] -> ADP [cytosol] + H+ [cytosol] + Hg2+ [extracellular space] + phosphate [cytosol]
   Genes: Staphylococcus_cohnii_subsp_cohnii_532__.RAST.CDS.2108 or Staphylococcus_cohnii_subsp_cohnii_532__.RAST.CDS.186 or Staphylococcus_cohnii_subsp_cohnii_532__.RAST.CDS.508 or Staphylococcus_cohnii_subsp_cohnii_532__.RAST.CDS.1646

88. L-histidine reversible transport via proton symport
   H+ [extracellular space] + L-histidine [extracellular space] <-> H+ [cytosol] + L-histidine [cytosol]

89. L-isoleucine reversible transport via proton symport
   H+ [extracellular space] + L-isoleucine [extracellular space] <-> H+ [cytosol] + L-isoleucine [cytosol]
   Genes: Staphylococcus_cohnii_subsp_cohnii_532__.RAST.CDS.643 or Staphylococcus_cohnii_subsp_cohnii_532__.RAST.CDS.1927

90. Transport of Inositol via Proton Symport, EC 2.6.1.42
   H+ [extracellular space] + myo-inositol [extracellular space] <-> H+ [cytosol] + myo-inositol [cytosol]
   Genes: Staphylococcus_cohnii_subsp_cohnii_532__.RAST.CDS.1401

91. Inosine Transport in via Proton Symport, Reversible
   H+ [extracellular space] + Inosine [extracellular space] <-> H+ [cytosol] + Inosine [cytosol]
   Genes: Staphylococcus_cohnii_subsp_cohnii_532__.RAST.CDS.1562

92. L-leucine reversible transport via proton symport
   H+ [extracellular space] + L-leucine [extracellular space] <-> H+ [cytosol] + L-leucine [cytosol]
   Genes: Staphylococcus_cohnii_subsp_cohnii_532__.RAST.CDS.643 or Staphylococcus_cohnii_subsp_cohnii_532__.RAST.CDS.1927

93. L-Lactate Reversible Transport via Proton Symport
   H+ [extracellular space] + L-lactate [extracellular space] <-> H+ [cytosol] + L-lactate [cytosol]
   Genes: Staphylococcus_cohnii_subsp_cohnii_532__.RAST.CDS.1396 or Staphylococcus_cohnii_subsp_cohnii_532__.RAST.CDS.2184

94. na1[c]/malate symporter
   L-malate [extracellular space] + Sodium [extracellular space] <-> L-malate [cytosol] + Sodium [cytosol]
   Genes: Staphylococcus_cohnii_subsp_cohnii_532__.RAST.CDS.1631

95. L-malate reversible transport via proton symport
   H+ [extracellular space] + L-malate [extracellular space] <-> H+ [cytosol] + L-malate [cytosol]
   Genes: Staphylococcus_cohnii_subsp_cohnii_532__.RAST.CDS.1631

96. maltose transport via PEP:Pyr PTS
   Maltose [extracellular space] + Phosphoenolpyruvate [cytosol] -> Maltose 6-phosphate [cytosol] + Pyruvate [cytosol]
   Genes: Staphylococcus_cohnii_subsp_cohnii_532__.RAST.CDS.2181 and Staphylococcus_cohnii_subsp_cohnii_532__.RAST.CDS.2384 and Staphylococcus_cohnii_subsp_cohnii_532__.RAST.CDS.2181 and unknown gene

97. D-mannose transport via PEP:Pyr PTS
   D-Mannose [extracellular space] + Phosphoenolpyruvate [cytosol] -> D-Mannose 6-phosphate [cytosol] + Pyruvate [cytosol]
   Genes: Staphylococcus_cohnii_subsp_cohnii_532__.RAST.CDS.2158 and Staphylococcus_cohnii_subsp_cohnii_532__.RAST.CDS.2384 and unknown gene and Staphylococcus_cohnii_subsp_cohnii_532__.RAST.CDS.2158 and Staphylococcus_cohnii_subsp_cohnii_532__.RAST.CDS.2158

98. Melibiose transport in via symport, reversible
   H+ [extracellular space] + Melibiose [extracellular space] <-> H+ [cytosol] + Melibiose [cytosol]
   Genes: Staphylococcus_cohnii_subsp_cohnii_532__.RAST.CDS.1651

99. L-methionyl-L-alanine transport via ABC system
   ATP [cytosol] + H2O [cytosol] + L-methionyl-L-alanine [extracellular space] -> ADP [cytosol] + H+ [cytosol] + L-methionyl-L-alanine [cytosol] + phosphate [cytosol]
   Genes: Staphylococcus_cohnii_subsp_cohnii_532__.RAST.CDS.912 or Staphylococcus_cohnii_subsp_cohnii_532__.RAST.CDS.910 or Staphylococcus_cohnii_subsp_cohnii_532__.RAST.CDS.911 or (Staphylococcus_cohnii_subsp_cohnii_532__.RAST.CDS.2136 or Staphylococcus_cohnii_subsp_cohnii_532__.RAST.CDS.913)

100. D-methionine transport via ABC system
   ATP [cytosol] + H2O [cytosol] + D-Methionine [extracellular space] -> ADP [cytosol] + H+ [cytosol] + D-Methionine [cytosol] + phosphate [cytosol]
   Genes: (Staphylococcus_cohnii_subsp_cohnii_532__.RAST.CDS.2161 or Staphylococcus_cohnii_subsp_cohnii_532__.RAST.CDS.540) and unknown gene and Staphylococcus_cohnii_subsp_cohnii_532__.RAST.CDS.539

101. L-methionine S-oxide transport via ABC system
   ATP [cytosol] + H2O [cytosol] + L-Methionine Sulfoxide [extracellular space] -> ADP [cytosol] + H+ [cytosol] + L-Methionine Sulfoxide [cytosol] + phosphate [cytosol]
   Genes: unknown gene and (Staphylococcus_cohnii_subsp_cohnii_532__.RAST.CDS.540 or Staphylococcus_cohnii_subsp_cohnii_532__.RAST.CDS.2161) and Staphylococcus_cohnii_subsp_cohnii_532__.RAST.CDS.539

102. L-methionine R-oxide transport via ABC system
   ATP [cytosol] + H2O [cytosol] + L-methionine-R-sulfoxide [extracellular space] -> ADP [cytosol] + H+ [cytosol] + L-methionine-R-sulfoxide [cytosol] + phosphate [cytosol]
   Genes: unknown gene and (Staphylococcus_cohnii_subsp_cohnii_532__.RAST.CDS.540 or Staphylococcus_cohnii_subsp_cohnii_532__.RAST.CDS.2161) and Staphylococcus_cohnii_subsp_cohnii_532__.RAST.CDS.539

103. L-methionine transport via ABC system
   ATP [cytosol] + H2O [cytosol] + L-methionine [extracellular space] -> ADP [cytosol] + H+ [cytosol] + L-methionine [cytosol] + phosphate [cytosol]
   Genes: Staphylococcus_cohnii_subsp_cohnii_532__.RAST.CDS.539 and (Staphylococcus_cohnii_subsp_cohnii_532__.RAST.CDS.2161 or Staphylococcus_cohnii_subsp_cohnii_532__.RAST.CDS.540) and unknown gene

104. Menaquinone Secretion/ Uptake (Menaquinone 8)
   Menaquinone 8 [cytosol] <-> Menaquinone 8 [extracellular space]

105. mannitol transport via PEP:Pyr PTS
   D-Mannitol [extracellular space] + Phosphoenolpyruvate [cytosol] -> D-Mannitol 1-phosphate [cytosol] + Pyruvate [cytosol]
   Genes: Staphylococcus_cohnii_subsp_cohnii_532__.RAST.CDS.66 and Staphylococcus_cohnii_subsp_cohnii_532__.RAST.CDS.64 and Staphylococcus_cohnii_subsp_cohnii_532__.RAST.CDS.2384 and Staphylococcus_cohnii_subsp_cohnii_532__.RAST.CDS.66 and unknown gene

106. manganese transport via ABC system, EC 3.6.3.35
   ATP [cytosol] + H2O [cytosol] + Mn2+ [extracellular space] -> ADP [cytosol] + H+ [cytosol] + Mn2+ [cytosol] + phosphate [cytosol]
   Genes: Staphylococcus_cohnii_subsp_cohnii_532__.RAST.CDS.335 and unknown gene and Staphylococcus_cohnii_subsp_cohnii_532__.RAST.CDS.336 and Staphylococcus_cohnii_subsp_cohnii_532__.RAST.CDS.334

107. manganese transport in via proton symport
   H+ [extracellular space] + Mn2+ [extracellular space] -> H+ [cytosol] + Mn2+ [cytosol]
   Genes: Staphylococcus_cohnii_subsp_cohnii_532__.RAST.CDS.2363 or Staphylococcus_cohnii_subsp_cohnii_532__.RAST.CDS.251

108. Menaquinone 7 secretion
   Menaquinone 7 [cytosol] -> Menaquinone 7 [extracellular space]

109. sodium transport out via proton antiport
   H+ [extracellular space] + Sodium [cytosol] -> H+ [cytosol] + Sodium [extracellular space]
   Genes: (Staphylococcus_cohnii_subsp_cohnii_532__.RAST.CDS.333 or Staphylococcus_cohnii_subsp_cohnii_532__.RAST.CDS.927) or ((Staphylococcus_cohnii_subsp_cohnii_532__.RAST.CDS.1317 or Staphylococcus_cohnii_subsp_cohnii_532__.RAST.CDS.2080) and (Staphylococcus_cohnii_subsp_cohnii_532__.RAST.CDS.333 or Staphylococcus_cohnii_subsp_cohnii_532__.RAST.CDS.927))

110. Uptake of Nicotinamide Acid
   Nicotinamide [extracellular space] -> Nicotinamide [cytosol]

111. Transport of Ammonium ion, EC 3.2.1.18
   Ammonium [extracellular space] <-> Ammonium [cytosol]

112. nitrite transport in via proton symport, reversible
   H+ [extracellular space] + Nitrite [extracellular space] <-> H+ [cytosol] + Nitrite [cytosol]
   Genes: (Staphylococcus_cohnii_subsp_cohnii_532__.RAST.CDS.1340 or Staphylococcus_cohnii_subsp_cohnii_532__.RAST.CDS.1341 or Staphylococcus_cohnii_subsp_cohnii_532__.RAST.CDS.1466) or Staphylococcus_cohnii_subsp_cohnii_532__.RAST.CDS.1468

113. nitrate transport in via proton symport
   H+ [extracellular space] + Nitrate [extracellular space] -> H+ [cytosol] + Nitrate [cytosol]
   Genes: Staphylococcus_cohnii_subsp_cohnii_532__.RAST.CDS.1468

114. O2 transport in via diffusion
   O2 [extracellular space] -> O2 [cytosol]

115. Octadecanoate transport via proton symport
   H+ [extracellular space] + octadecanoate (n-C18:0) [extracellular space] -> H+ [cytosol] + octadecanoate (n-C18:0) [cytosol]

116. Lead (Pb+2) ABC transporter
   ATP [cytosol] + H2O [cytosol] + Lead [cytosol] -> ADP [cytosol] + H+ [cytosol] + Lead [extracellular space] + phosphate [cytosol]
   Genes: Staphylococcus_cohnii_subsp_cohnii_532__.RAST.CDS.2108 or Staphylococcus_cohnii_subsp_cohnii_532__.RAST.CDS.186 or Staphylococcus_cohnii_subsp_cohnii_532__.RAST.CDS.508 or Staphylococcus_cohnii_subsp_cohnii_532__.RAST.CDS.1646

117. L-phenylalanine reversible transport via proton symport
   H+ [extracellular space] + L-phenylalanine [extracellular space] <-> H+ [cytosol] + L-phenylalanine [cytosol]

118. phosphate transport via ABC system, EC 3.6.3.27
   ATP [cytosol] + H2O [cytosol] + phosphate [extracellular space] -> ADP [cytosol] + H+ [cytosol] + 2 phosphate [cytosol]
   Genes: Staphylococcus_cohnii_subsp_cohnii_532__.RAST.CDS.1947 and Staphylococcus_cohnii_subsp_cohnii_532__.RAST.CDS.1944 and Staphylococcus_cohnii_subsp_cohnii_532__.RAST.CDS.1945 and Staphylococcus_cohnii_subsp_cohnii_532__.RAST.CDS.1946

119. PIt6b irreversible
   H+ [extracellular space] + phosphate [extracellular space] -> H+ [cytosol] + phosphate [cytosol]
   Genes: Staphylococcus_cohnii_subsp_cohnii_532__.RAST.CDS.363

120. PIt7ir
   3 Sodium [extracellular space] + phosphate [extracellular space] -> 3 Sodium [cytosol] + phosphate [cytosol]
   Genes: Staphylococcus_cohnii_subsp_cohnii_532__.RAST.CDS.1479

121. Diphosphate export via proton symport
   H+ [cytosol] + Diphosphate [cytosol] -> H+ [extracellular space] + Diphosphate [extracellular space]
   Genes: Staphylococcus_cohnii_subsp_cohnii_532__.RAST.CDS.363

122. Transport of Proline via Pat4
   L-proline [extracellular space] <-> L-proline [cytosol]
   Genes: Staphylococcus_cohnii_subsp_cohnii_532__.RAST.CDS.281 or Staphylococcus_cohnii_subsp_cohnii_532__.RAST.CDS.2203

123. L-proline transport via ABC system
   ATP [cytosol] + H2O [cytosol] + L-proline [extracellular space] -> ADP [cytosol] + H+ [cytosol] + phosphate [cytosol] + L-proline [cytosol]
   Genes: Staphylococcus_cohnii_subsp_cohnii_532__.RAST.CDS.427

124. L proline transport in via proton symport
   H+ [extracellular space] + L-proline [extracellular space] -> H+ [cytosol] + L-proline [cytosol]
   Genes: Staphylococcus_cohnii_subsp_cohnii_532__.RAST.CDS.2203 or Staphylococcus_cohnii_subsp_cohnii_532__.RAST.CDS.281

125. Na+/Proline-L Symporter
   Sodium [extracellular space] + L-proline [extracellular space] -> Sodium [cytosol] + L-proline [cytosol]
   Genes: Staphylococcus_cohnii_subsp_cohnii_532__.RAST.CDS.2620 or Staphylococcus_cohnii_subsp_cohnii_532__.RAST.CDS.2027

126. Putrescine-ABC transport, EC 3.6.3.31
   ATP [cytosol] + H2O [cytosol] + Putrescine [extracellular space] -> ADP [cytosol] + H+ [cytosol] + phosphate [cytosol] + Putrescine [cytosol]
   Genes: Staphylococcus_cohnii_subsp_cohnii_532__.RAST.CDS.2366 and Staphylococcus_cohnii_subsp_cohnii_532__.RAST.CDS.2368 and unknown gene and Staphylococcus_cohnii_subsp_cohnii_532__.RAST.CDS.2367 and unknown gene and Staphylococcus_cohnii_subsp_cohnii_532__.RAST.CDS.2365 and unknown gene

127. riboflavin transport in via proton symport reversible
   H+ [extracellular space] + Riboflavin [extracellular space] <-> H+ [cytosol] + Riboflavin [cytosol]
   Genes: Staphylococcus_cohnii_subsp_cohnii_532__.RAST.CDS.1849

128. salicin transport via PEP:Pyr PTS
   Phosphoenolpyruvate [cytosol] + Salicin [extracellular space] -> Pyruvate [cytosol] + Salicin 6-phosphate [cytosol]
   Genes: Staphylococcus_cohnii_subsp_cohnii_532__.RAST.CDS.1644 and Staphylococcus_cohnii_subsp_cohnii_532__.RAST.CDS.1644 and unknown gene and Staphylococcus_cohnii_subsp_cohnii_532__.RAST.CDS.1644 and Staphylococcus_cohnii_subsp_cohnii_532__.RAST.CDS.2384

129. D sorbitol transport via PEPPyr PTS
   Phosphoenolpyruvate [cytosol] + D-glucitol [extracellular space] -> Pyruvate [cytosol] + D-Sorbitol 6-phosphate [cytosol]
   Genes: unknown genes and Staphylococcus_cohnii_subsp_cohnii_532__.RAST.CDS.2384 and unknown genes

130. L-serine reversible transport via proton symport
   H+ [extracellular space] + L-serine [extracellular space] <-> H+ [cytosol] + L-serine [cytosol]
   Genes: Staphylococcus_cohnii_subsp_cohnii_532__.RAST.CDS.1549 or Staphylococcus_cohnii_subsp_cohnii_532__.RAST.CDS.254

131. Siroheme transport via ABC system
   ATP [cytosol] + H2O [cytosol] + Siroheme [extracellular space] -> ADP [cytosol] + H+ [cytosol] + phosphate [cytosol] + Siroheme [cytosol]

132. sulfate transport in via proton symport
   H+ [extracellular space] + sulfate [extracellular space] <-> H+ [cytosol] + sulfate [cytosol]
   Genes: Staphylococcus_cohnii_subsp_cohnii_532__.RAST.CDS.2107 or Staphylococcus_cohnii_subsp_cohnii_532__.RAST.CDS.1355 or Staphylococcus_cohnii_subsp_cohnii_532__.RAST.CDS.577

133. spermidine transport via ABC system, EC 3.6.3.31
   ATP [cytosol] + H2O [cytosol] + Spermidine [extracellular space] -> ADP [cytosol] + H+ [cytosol] + phosphate [cytosol] + Spermidine [cytosol]
   Genes: unknown gene and Staphylococcus_cohnii_subsp_cohnii_532__.RAST.CDS.2365 and unknown gene and Staphylococcus_cohnii_subsp_cohnii_532__.RAST.CDS.2366 and Staphylococcus_cohnii_subsp_cohnii_532__.RAST.CDS.2368 and unknown gene and Staphylococcus_cohnii_subsp_cohnii_532__.RAST.CDS.2367

134. succinate transport via proton symport
   H+ [extracellular space] + Succinate [extracellular space] <-> H+ [cytosol] + Succinate [cytosol]

135. sucrose transport via PEP:Pyr PTS, EC 2.7.1.69
   Phosphoenolpyruvate [cytosol] + Sucrose [extracellular space] -> Pyruvate [cytosol] + Sucrose 6-phosphate [cytosol]
   Genes: unknown gene and Staphylococcus_cohnii_subsp_cohnii_532__.RAST.CDS.2384 and unknown genes

136. Thymidine Transport in via Proton Symport Reversible
   H+ [extracellular space] + Thymidine [extracellular space] <-> H+ [cytosol] + Thymidine [cytosol]
   Genes: Staphylococcus_cohnii_subsp_cohnii_532__.RAST.CDS.1562

137. Thymidine Transport in via Sodium Symport
   Sodium [extracellular space] + Thymidine [extracellular space] -> Sodium [cytosol] + Thymidine [cytosol]
   Genes: Staphylococcus_cohnii_subsp_cohnii_532__.RAST.CDS.2178

138. thiamine transport via ABC system
   ATP [cytosol] + H2O [cytosol] + Thiamin [extracellular space] -> ADP [cytosol] + H+ [cytosol] + phosphate [cytosol] + Thiamin [cytosol]
   Genes: unknown gene and Staphylococcus_cohnii_subsp_cohnii_532__.RAST.CDS.2392 and Staphylococcus_cohnii_subsp_cohnii_532__.RAST.CDS.2391

139. trehalose transport via PEP:Pyr PTS, EC 2.7.1.69
   Phosphoenolpyruvate [cytosol] + Trehalose [extracellular space] -> Pyruvate [cytosol] + alpha,alpha-Trehalose 6-phosphate [cytosol]
   Genes: Staphylococcus_cohnii_subsp_cohnii_532__.RAST.CDS.624 and unknown gene and Staphylococcus_cohnii_subsp_cohnii_532__.RAST.CDS.624 and Staphylococcus_cohnii_subsp_cohnii_532__.RAST.CDS.2384

140. Tetradecanoate transport via proton symport
   H+ [extracellular space] + tetradecanoate (n-C14:0) [extracellular space] -> H+ [cytosol] + tetradecanoate (n-C14:0) [cytosol]

141. L-tyrosine reversible transport via proton symport
   H+ [extracellular space] + L-tyrosine [extracellular space] <-> H+ [cytosol] + L-tyrosine [cytosol]

142. uracil transport in via proton symport
   H+ [extracellular space] + uracil [extracellular space] -> H+ [cytosol] + uracil [cytosol]
   Genes: Staphylococcus_cohnii_subsp_cohnii_532__.RAST.CDS.1129

143. Urea Transport via Facilitate Diffusion
   Urea [extracellular space] <-> Urea [cytosol]
   Genes: Staphylococcus_cohnii_subsp_cohnii_532__.RAST.CDS.2137

144. Uridine Transport in via Proton Symport Reversible
   H+ [extracellular space] + Uridine [extracellular space] <-> H+ [cytosol] + Uridine [cytosol]
   Genes: Staphylococcus_cohnii_subsp_cohnii_532__.RAST.CDS.1562

145. Uridine Transport in via Sodium Symport
   Sodium [extracellular space] + Uridine [extracellular space] -> Sodium [cytosol] + Uridine [cytosol]
   Genes: Staphylococcus_cohnii_subsp_cohnii_532__.RAST.CDS.2178

146. L-valine reversible transport via proton symport
   H+ [extracellular space] + L-valine [extracellular space] <-> H+ [cytosol] + L-valine [cytosol]
   Genes: Staphylococcus_cohnii_subsp_cohnii_532__.RAST.CDS.643 or Staphylococcus_cohnii_subsp_cohnii_532__.RAST.CDS.1927

147. xanthine transport in via proton symport
   H+ [extracellular space] + Xanthine [extracellular space] -> H+ [cytosol] + Xanthine [cytosol]
   Genes: Staphylococcus_cohnii_subsp_cohnii_532__.RAST.CDS.687

148. zinc transport via ABC system, EC 3.6.3.5
   ATP [cytosol] + H2O [cytosol] + Zinc [extracellular space] -> ADP [cytosol] + H+ [cytosol] + phosphate [cytosol] + Zinc [cytosol]
   Genes: Staphylococcus_cohnii_subsp_cohnii_532__.RAST.CDS.1786 and Staphylococcus_cohnii_subsp_cohnii_532__.RAST.CDS.1787 and Staphylococcus_cohnii_subsp_cohnii_532__.RAST.CDS.2035

149. Major Facilitator (Mfs) Tcdb:2.A.18.6.3
   L-glutamate [extracellular space] + Sodium [extracellular space] -> L-glutamate [cytosol] + Sodium [cytosol]
   Genes: Staphylococcus_cohnii_subsp_cohnii_532__.RAST.CDS.2463 or Staphylococcus_cohnii_subsp_cohnii_532__.RAST.CDS.1375

150. Major Facilitator(MFS) TCDB:2.A.1.14.6
   Chloride [extracellular space] <-> Chloride [cytosol]

151. Copper transport via ABC system, EC 3.6.3.4
   ATP [cytosol] + Cu2+ [extracellular space] + H2O [cytosol] -> ADP [cytosol] + Cu2+ [cytosol] + H+ [cytosol] + phosphate [cytosol]
   Genes: Staphylococcus_cohnii_subsp_cohnii_532__.RAST.CDS.1646 or Staphylococcus_cohnii_subsp_cohnii_532__.RAST.CDS.508 or Staphylococcus_cohnii_subsp_cohnii_532__.RAST.CDS.2108 or Staphylococcus_cohnii_subsp_cohnii_532__.RAST.CDS.186

152. Copper export via ATPase, EC 3.6.3, 3.6.3.4
   ATP [cytosol] + Cu2+ [cytosol] + H2O [cytosol] -> ADP [cytosol] + Cu2+ [extracellular space] + H+ [cytosol] + phosphate [cytosol]
   Genes: Staphylococcus_cohnii_subsp_cohnii_532__.RAST.CDS.1646 or Staphylococcus_cohnii_subsp_cohnii_532__.RAST.CDS.2108 or Staphylococcus_cohnii_subsp_cohnii_532__.RAST.CDS.186 or Staphylococcus_cohnii_subsp_cohnii_532__.RAST.CDS.508

153. potassium transport via uniport reversible (facilitated diffusion)
   potassium [extracellular space] <-> potassium [cytosol]

154. potassium proton antiporter irreversible
   H+ [extracellular space] + potassium [cytosol] -> H+ [cytosol] + potassium [extracellular space]
   Genes: Staphylococcus_cohnii_subsp_cohnii_532__.RAST.CDS.717 or Staphylococcus_cohnii_subsp_cohnii_532__.RAST.CDS.2380

155. L-lysine reversible transport via proton symport
   H+ [extracellular space] + L-lysine [extracellular space] <-> H+ [cytosol] + L-lysine [cytosol]
   Genes: Staphylococcus_cohnii_subsp_cohnii_532__.RAST.CDS.2272

156. L-lysine transport out via proton antiport (cytoplasm to extracellular)
   H+ [extracellular space] + L-lysine [cytosol] -> H+ [cytosol] + L-lysine [extracellular space]
   Genes: Staphylococcus_cohnii_subsp_cohnii_532__.RAST.CDS.1915 or Staphylococcus_cohnii_subsp_cohnii_532__.RAST.CDS.383

157. magnesium transport via ABC system, EC 3.6.3.2
   ATP [cytosol] + H2O [cytosol] + magnesium [extracellular space] -> ADP [cytosol] + H+ [cytosol] + magnesium [cytosol] + phosphate [cytosol]

158. magnesium transport in/out via permease (no H+)
   magnesium [cytosol] <-> magnesium [extracellular space]
   Genes: Staphylococcus_cohnii_subsp_cohnii_532__.RAST.CDS.1478 or Staphylococcus_cohnii_subsp_cohnii_532__.RAST.CDS.1378

159. D-ribose transport out via ABC system
   ATP [cytosol] + H2O [cytosol] + D-ribose [cytosol] -> ADP [cytosol] + H+ [cytosol] + phosphate [cytosol] + D-ribose [extracellular space]
   Genes: Staphylococcus_cohnii_subsp_cohnii_532__.RAST.CDS.964 and Staphylococcus_cohnii_subsp_cohnii_532__.RAST.CDS.961 and Staphylococcus_cohnii_subsp_cohnii_532__.RAST.CDS.963 and Staphylococcus_cohnii_subsp_cohnii_532__.RAST.CDS.962

160. D-ribose transport via ABC system, EC 3.6.3.17
   ATP [cytosol] + H2O [cytosol] + D-ribose [extracellular space] -> ADP [cytosol] + H+ [cytosol] + phosphate [cytosol] + D-ribose [cytosol]
   Genes: Staphylococcus_cohnii_subsp_cohnii_532__.RAST.CDS.962 and Staphylococcus_cohnii_subsp_cohnii_532__.RAST.CDS.963 and Staphylococcus_cohnii_subsp_cohnii_532__.RAST.CDS.961 and Staphylococcus_cohnii_subsp_cohnii_532__.RAST.CDS.964